Carotenoid biosynthesis - Streptomyces phaeoluteigriseus
KEGG pathway sphw00906
Organism: Streptomyces phaeoluteigriseus (Prokaryotes > Bacteria > Actinomycetota > Streptomyces)
The steps and any description are KEGG's general ones. This genome's genes are matched to them by orthology.
Class: Metabolism > Metabolism of terpenoids and polyketides

Lycopene biosynthesis, geranylgeranyl-PP => lycopene (module M00097, complete in this genome):
Step 1: Geranylgeranyl diphosphate => Prephytoene diphosphate. 2 Geranylgeranyl diphosphate <=> Diphosphate + Prephytoene diphosphate (R02065, EC 2.5.1.32). Catalysed by 15-cis-phytoene synthase: hpnD (NFX46_12665), NFX46_17195.
Step 2: Prephytoene diphosphate => 15-cis-Phytoene. Prephytoene diphosphate <=> Diphosphate + 15-cis-Phytoene (R04218, EC 2.5.1.32). Catalysed by 15-cis-phytoene synthase: hpnD, NFX46_17195.
Step 3: 15-cis-Phytoene => 15,9'-dicis-Phytofluene. Reaction R09653. No gene is listed for this step.
Step 4: 15,9'-dicis-Phytofluene => 9,15,9'-tricis-zeta-Carotene. Reaction R09654. No gene is listed for this step.
Step 5: 9,15,9'-tricis-zeta-Carotene => 9,9'-dicis-zeta-Carotene. Reaction R09655. No gene is listed for this step.
Step 6: 9,9'-dicis-zeta-Carotene => 7,9,9'-tricis-Neurosporene. Reaction R09656. No gene is listed for this step.
Step 7: 7,9,9'-tricis-Neurosporene => 7,9,7',9'-tetracis-Lycopene. Reaction R09658. No gene is listed for this step.
Step 8: 7,9,7',9'-tetracis-Lycopene => Lycopene. Reaction R07512. No gene is listed for this step.
Step 9: From the product of step 2: 15-cis-Phytoene => all-trans-Phytofluene. 15-cis-Phytoene + Acceptor <=> all-trans-Phytofluene + Reduced acceptor (R09692, EC 1.3.99.28, 1.3.99.29, 1.3.99.31). Catalysed by phytoene desaturase: NFX46_17200.
Step 10: all-trans-Phytofluene => all-trans-zeta-Carotene. all-trans-Phytofluene + Acceptor <=> all-trans-zeta-Carotene + Reduced acceptor (R04787, EC 1.3.99.28, 1.3.99.29, 1.3.99.31). Catalysed by phytoene desaturase: NFX46_17200.
Step 11: all-trans-zeta-Carotene => all-trans-Neurosporene. all-trans-zeta-Carotene + Reduced acceptor + Oxygen <=> all-trans-Neurosporene + 2 H2O + Acceptor (R04798, EC 1.3.99.26, 1.3.99.28, 1.3.99.31). Catalysed by phytoene desaturase: NFX46_17200.
Step 12: all-trans-Neurosporene => Lycopene. all-trans-Neurosporene + Reduced acceptor + Oxygen <=> Lycopene + Acceptor + 2 H2O (R04800, EC 1.3.99.26, 1.3.99.31). Catalysed by phytoene desaturase: NFX46_17200.

Zeaxanthin biosynthesis, lycopene => beta-carotene => zeaxanthin (module M01045, partly present):
Step 1: Lycopene <=> gamma-Carotene (R05341, EC 5.5.1.19). Catalysed by lycopene beta-cyclase: NFX46_17175.
Step 2: gamma-Carotene <=> beta-Carotene (R03824, EC 5.5.1.19). Catalysed by lycopene beta-cyclase: NFX46_17175.
Step 3: beta-Carotene => beta-Cryptoxanthin. Reaction R07558. No gene is listed for this step.
Step 4: beta-Cryptoxanthin => Zeaxanthin. Reaction R07559. No gene is listed for this step.

Further reactions:
  delta-Carotene <=> alpha-Carotene (R06962, EC 5.5.1.19). Catalysed by lycopene beta-cyclase: NFX46_17175.
  Prephytoene diphosphate => 15-cis-Phytoene. Prephytoene diphosphate <=> all-trans-Phytoene + Diphosphate (R07270, EC 2.5.1.32). Catalysed by 15-cis-phytoene synthase: hpnD, NFX46_17195.
  all-trans-Neurosporene <=> beta-Zeacarotene (R04801, EC 5.5.1.19). Catalysed by lycopene beta-cyclase: NFX46_17175.
  beta-Zeacarotene <=> 7,8-Dihydro-beta-carotene (R07856, EC 5.5.1.19). Catalysed by lycopene beta-cyclase: NFX46_17175.
  gamma-Carotene => Chlorobactene. gamma-Carotene + 2 Acceptor <=> Chlorobactene + 2 Reduced acceptor (R07541, EC 1.3.99.39). Catalysed by carotenoid phi-ring synthase / carotenoid chi-ring synthase: NFX46_17185.
  beta-Carotene => beta-Isorenieratene. beta-Carotene + 2 Acceptor <=> beta-Isorenieratene + 2 Reduced acceptor (R07857, EC 1.3.99.39). Catalysed by carotenoid phi-ring synthase / carotenoid chi-ring synthase: NFX46_17185.
  beta-Isorenieratene => Isorenieratene. beta-Isorenieratene + 2 Acceptor <=> Isorenieratene + 2 Reduced acceptor (R07858, EC 1.3.99.39). Catalysed by carotenoid phi-ring synthase / carotenoid chi-ring synthase: NFX46_17185.

Modules complete in this genome:
  Lycopene biosynthesis, geranylgeranyl-PP => lycopene (M00097)
